Lysine biosynthesis - Metabacillus dongyingensis
KEGG pathway mdg00300
Organism: Metabacillus dongyingensis (Prokaryotes > Bacteria > Bacilli > Metabacillus)
Genes are placed on KEGG's reference pathway by orthology. The organism may not use every step.
Class: Metabolism > Amino acid metabolism

[Lysine biosynthesis, acetyl-DAP pathway, aspartate => lysine (module M00525, complete in this genome)]
Step 1: L-Aspartate => 4-Phospho-L-aspartate. ATP + L-Aspartate <=> ADP + 4-Phospho-L-aspartate (R00480, EC 2.7.2.4). Catalysed by aspartate kinase: dapG (K8L98_11270), K8L98_13500, K8L98_18750.
Step 2: 4-Phospho-L-aspartate => L-Aspartate 4-semialdehyde. L-Aspartate 4-semialdehyde + Orthophosphate + NADP+ <=> 4-Phospho-L-aspartate + NADPH + H+ (R02291, EC 1.2.1.11). Catalysed by aspartate-semialdehyde dehydrogenase: asd (K8L98_11265).
Step 3: L-Aspartate 4-semialdehyde => (2S,4S)-4-Hydroxy-2,3,4,5-tetrahydrodipicolinate. L-Aspartate 4-semialdehyde + Pyruvate <=> (2S,4S)-4-Hydroxy-2,3,4,5-tetrahydrodipicolinate + H2O (R10147, EC 4.3.3.7). Catalysed by 4-hydroxy-tetrahydrodipicolinate synthase: dapA (K8L98_11275).
Step 4: (2S,4S)-4-Hydroxy-2,3,4,5-tetrahydrodipicolinate => 2,3,4,5-Tetrahydrodipicolinate. 2,3,4,5-Tetrahydrodipicolinate + NAD+ + H2O <=> (2S,4S)-4-Hydroxy-2,3,4,5-tetrahydrodipicolinate + NADH + H+ (R04198, EC 1.17.1.8). Catalysed by 4-hydroxy-tetrahydrodipicolinate reductase: dapB (K8L98_16350). Alternatively: 2,3,4,5-Tetrahydrodipicolinate + NADP+ + H2O <=> (2S,4S)-4-Hydroxy-2,3,4,5-tetrahydrodipicolinate + NADPH + H+ (R04199, EC 1.17.1.8). Catalysed by 4-hydroxy-tetrahydrodipicolinate reductase: dapB.
Step 5: 2,3,4,5-Tetrahydrodipicolinate => N-Acetyl-L-2-amino-6-oxopimelate. 2,3,4,5-Tetrahydrodipicolinate + Acetyl-CoA + H2O <=> N-Acetyl-L-2-amino-6-oxopimelate + CoA (R04364, EC 2.3.1.89). Catalysed by tetrahydrodipicolinate N-acetyltransferase: dapD (K8L98_09680).
Step 6: N-Acetyl-L-2-amino-6-oxopimelate => N6-Acetyl-LL-2,6-diaminoheptanedioate. N6-Acetyl-LL-2,6-diaminoheptanedioate + 2-Oxoglutarate <=> N-Acetyl-L-2-amino-6-oxopimelate + L-Glutamate (R04467, EC 2.6.1.-). Catalysed by aminotransferase: K8L98_09475.
Step 7: N6-Acetyl-LL-2,6-diaminoheptanedioate <=> LL-2,6-Diaminoheptanedioate. N6-Acetyl-LL-2,6-diaminoheptanedioate + H2O <=> Acetate + LL-2,6-Diaminoheptanedioate (R02733, EC 3.5.1.47). Catalysed by N-acetyldiaminopimelate deacetylase: K8L98_09685.
Step 8: LL-2,6-Diaminoheptanedioate <=> meso-2,6-Diaminoheptanedioate (R02735, EC 5.1.1.7). Catalysed by diaminopimelate epimerase: dapF (K8L98_21450).
Step 9: meso-2,6-Diaminoheptanedioate => L-Lysine. meso-2,6-Diaminoheptanedioate <=> L-Lysine + CO2 (R00451, EC 4.1.1.20). Catalysed by diaminopimelate decarboxylase: lysA (K8L98_16835).

[Lysine biosynthesis, succinyl-DAP pathway, aspartate => lysine (module M00016, partly present)]
Step 1: L-Aspartate => 4-Phospho-L-aspartate. Reaction R00480 (dapG, K8L98_13500, K8L98_18750), as in step 1 of module M00525.
Step 2: 4-Phospho-L-aspartate => L-Aspartate 4-semialdehyde. Reaction R02291 (asd), as in step 2 of module M00525.
Step 3: L-Aspartate 4-semialdehyde => (2S,4S)-4-Hydroxy-2,3,4,5-tetrahydrodipicolinate. Reaction R10147 (dapA), as in step 3 of module M00525.
Step 4: (2S,4S)-4-Hydroxy-2,3,4,5-tetrahydrodipicolinate => 2,3,4,5-Tetrahydrodipicolinate. Reaction R04198 (dapB), as in step 4 of module M00525. Alternatively: Reaction R04199 (dapB), as in step 4 of module M00525.
Step 5: 2,3,4,5-Tetrahydrodipicolinate => N-Succinyl-2-L-amino-6-oxoheptanedioate. Reaction R04365. No gene is listed for this step.
Step 6: N-Succinyl-2-L-amino-6-oxoheptanedioate <=> N-Succinyl-LL-2,6-diaminoheptanedioate. N-Succinyl-LL-2,6-diaminoheptanedioate + 2-Oxoglutarate <=> N-Succinyl-2-L-amino-6-oxoheptanedioate + L-Glutamate (R04475, EC 2.6.1.17). Catalysed by acetylornithine/N-succinyldiaminopimelate aminotransferase: K8L98_05760.
Step 7: N-Succinyl-LL-2,6-diaminoheptanedioate => LL-2,6-Diaminoheptanedioate. N-Succinyl-LL-2,6-diaminoheptanedioate + H2O <=> Succinate + LL-2,6-Diaminoheptanedioate (R02734, EC 3.5.1.18). Catalysed by succinyl-diaminopimelate desuccinylase: K8L98_14850, pepV (K8L98_19540).
Step 8: LL-2,6-Diaminoheptanedioate <=> meso-2,6-Diaminoheptanedioate. Reaction R02735 (dapF), as in step 8 of module M00525.
Step 9: meso-2,6-Diaminoheptanedioate => L-Lysine. Reaction R00451 (lysA), as in step 9 of module M00525.

[Further reactions]
meso-2,6-Diaminoheptanedioate => UDP-N-acetylmuramoyl-L-alanyl-gamma-D-glutamyl-meso-2,6-diaminopimelate. ATP + UDP-N-acetylmuramoyl-L-alanyl-D-glutamate + meso-2,6-Diaminoheptanedioate <=> ADP + Orthophosphate + UDP-N-acetylmuramoyl-L-alanyl-gamma-D-glutamyl-meso-2,6-diaminopimelate (R02788, EC 6.3.2.13). Catalysed by UDP-N-acetylmuramoyl-L-alanyl-D-glutamate--2,6-diaminopimelate ligase: K8L98_10465, K8L98_02575, K8L98_22120.
UDP-N-acetylmuramoyl-L-alanyl-gamma-D-glutamyl-meso-2,6-diaminopimelate => UDP-N-acetylmuramoyl-L-alanyl-D-glutamyl-6-carboxy-L-lysyl-D-alanyl-D-alanine. ATP + UDP-N-acetylmuramoyl-L-alanyl-gamma-D-glutamyl-meso-2,6-diaminopimelate + D-Alanyl-D-alanine <=> ADP + Orthophosphate + UDP-N-acetylmuramoyl-L-alanyl-D-glutamyl-6-carboxy-L-lysyl-D-alanyl-D-alanine (R04617, EC 6.3.2.10). Catalysed by UDP-N-acetylmuramoyl-tripeptide--D-alanyl-D-alanine ligase: K8L98_01310.
L-Homoserine <=> L-Aspartate 4-semialdehyde. L-Homoserine + NAD+ <=> L-Aspartate 4-semialdehyde + NADH + H+ (R01773, EC 1.1.1.3). Catalysed by homoserine dehydrogenase: K8L98_21495.
L-Homoserine <=> L-Aspartate 4-semialdehyde. L-Homoserine + NADP+ <=> L-Aspartate 4-semialdehyde + NADPH + H+ (R01775, EC 1.1.1.3). Catalysed by homoserine dehydrogenase: K8L98_21495.

[Modules complete in this genome]
Lysine biosynthesis, acetyl-DAP pathway, aspartate => lysine (M00525)
